Pathway: Glyoxylate and dicarboxylate metabolism - Planococcus kocurii
KEGG pathway pku00630
Organism: Planococcus kocurii (Prokaryotes > Bacteria > Bacilli > Planococcus)
Derived from the reference map by orthology, which does not show that the pathway is active here.
Class: Metabolism > Carbohydrate metabolism

[Glyoxylate cycle (module M00012, complete in this genome)]
1) Acetyl-CoA + Oxaloacetate <=> Citrate. Citrate + CoA <=> Acetyl-CoA + H2O + Oxaloacetate (R00351, EC 2.3.3.1). Catalysed by citrate synthase: AUO94_16180, AUO94_10520.
2) Citrate <=> cis-Aconitate. Citrate <=> cis-Aconitate + H2O (R01325, EC 4.2.1.3). Catalysed by aconitate hydratase: AUO94_09095.
3) cis-Aconitate <=> Isocitrate. Isocitrate <=> cis-Aconitate + H2O (R01900, EC 4.2.1.3). Catalysed by aconitate hydratase: AUO94_09095.
4) Isocitrate => Glyoxylate. Isocitrate <=> Succinate + Glyoxylate (R00479, EC 4.1.3.1). Catalysed by isocitrate/methylisocitrate lyase: AUO94_08270.
5) Acetyl-CoA + Glyoxylate <=> (S)-Malate. (S)-Malate + CoA <=> Acetyl-CoA + H2O + Glyoxylate (R00472, EC 2.3.3.9). Catalysed by malate synthase: AUO94_04765.
6) (S)-Malate <=> Oxaloacetate. (S)-Malate + NAD+ <=> Oxaloacetate + NADH + H+ (R00342, EC 1.1.1.37). Catalysed by malate dehydrogenase: AUO94_10510.

[Propanoyl-CoA metabolism, propanoyl-CoA => succinyl-CoA (module M00741, partly present)]
1) Propanoyl-CoA => (S)-Methylmalonyl-CoA. ATP + Propanoyl-CoA + HCO3- <=> ADP + Orthophosphate + (S)-Methylmalonyl-CoA (R01859, EC 6.4.1.3). Catalysed by propionyl-CoA carboxylase beta subunit: AUO94_09210.
2) (S)-Methylmalonyl-CoA => (R)-Methylmalonyl-CoA. (R)-Methylmalonyl-CoA <=> (S)-Methylmalonyl-CoA (R02765, EC 5.1.99.1). Catalysed by methylmalonyl-CoA/ethylmalonyl-CoA epimerase: AUO94_09215.
3) (R)-Methylmalonyl-CoA <=> Succinyl-CoA (R00833, EC 5.4.99.2). Catalysed by methylmalonyl-CoA mutase: AUO94_09235, AUO94_09240.

[Further reactions]
Acetyl-CoA => Acetoacetyl-CoA. 2 Acetyl-CoA <=> CoA + Acetoacetyl-CoA (R00238, EC 2.3.1.9). Catalysed by acetyl-CoA C-acetyltransferase: AUO94_03485, AUO94_13195, AUO94_06550.
(R)-3-Hydroxybutanoyl-CoA => Crotonoyl-CoA. (R)-3-Hydroxybutanoyl-CoA <=> Crotonoyl-CoA + H2O (R03027, EC 4.2.1.55). Catalysed by 3-hydroxybutyryl-CoA dehydratase: AUO94_10505.
(2S)-Ethylmalonyl-CoA <=> (2R)-Ethylmalonyl-CoA (R09979, EC 5.1.99.1). Catalysed by methylmalonyl-CoA/ethylmalonyl-CoA epimerase: AUO94_09215.
Glycolate + Oxygen <=> Glyoxylate + Hydrogen peroxide (R00475, EC 1.1.3.15). Catalysed by glycolate dehydrogenase FAD-linked subunit: AUO94_13235; glycolate dehydrogenase iron-sulfur subunit: AUO94_13230.
Hydrogen peroxide => Oxygen. 2 Hydrogen peroxide <=> Oxygen + 2 H2O (R00009, EC 1.11.1.6). Catalysed by catalase: AUO94_15485, AUO94_15265, AUO94_02890.
Glycine => L-Serine. 5,10-Methylenetetrahydrofolate + Glycine + H2O <=> Tetrahydrofolate + L-Serine (R00945, EC 2.1.2.1). Catalysed by glycine hydroxymethyltransferase: AUO94_03600.
Hydroxypyruvate => D-Glycerate. D-Glycerate + NAD+ <=> Hydroxypyruvate + NADH + H+ (R01388, EC 1.1.1.26). Catalysed by glyoxylate reductase: AUO94_03050.
Glycine => Ammonia. Glycine + Tetrahydrofolate + NAD+ <=> 5,10-Methylenetetrahydrofolate + Ammonia + CO2 + NADH + H+ (R01221, EC 1.4.1.27). Catalysed by glycine cleavage system P protein (glycine dehydrogenase) subunit 1: AUO94_09400; glycine cleavage system P protein (glycine dehydrogenase) subunit 2: AUO94_09395; dihydrolipoyl dehydrogenase: AUO94_05575, AUO94_09260; glycine cleavage system T protein (aminomethyltransferase): AUO94_09405; glycine cleavage system H protein: AUO94_11505.
Formate <=> CO2. Formate + NAD+ <=> H+ + CO2 + NADH (R00519, EC 1.17.1.9). Catalysed by formate dehydrogenase major subunit: AUO94_08280.
Glycolaldehyde <=> Glycolate. Glycolaldehyde + NAD+ + H2O <=> Glycolate + NADH + H+ (R01333, EC 1.2.1.21). Catalysed by lactaldehyde dehydrogenase / glycolaldehyde dehydrogenase: AUO94_14930.
Glycolate => Glyoxylate. Glycolate + Acceptor <=> Glyoxylate + Reduced acceptor (R00476, EC 1.1.99.14). Catalysed by glycolate dehydrogenase FAD-linked subunit: AUO94_13235; glycolate dehydrogenase iron-sulfur subunit: AUO94_13230.
Glycolate <=> Glyoxylate. Glycolate + NAD+ <=> Glyoxylate + NADH + H+ (R00717, EC 1.1.1.26). Catalysed by glyoxylate reductase: AUO94_03050.
L-Glutamate => L-Glutamine. ATP + L-Glutamate + Ammonia <=> ADP + Orthophosphate + L-Glutamine (R00253, EC 6.3.1.2). Catalysed by glutamine synthetase: AUO94_06480.
D-Glycerate => 2-Phospho-D-glycerate. D-Glycerate + ATP <=> 2-Phospho-D-glycerate + ADP (R08572, EC 2.7.1.165). Catalysed by glycerate 2-kinase: AUO94_13300.
Acetate => Acetyl-CoA. ATP + Acetate + CoA <=> AMP + Diphosphate + Acetyl-CoA (R00235, EC 6.2.1.1). Catalysed by acetyl-CoA synthetase: AUO94_10660, AUO94_10725.
N-Formylderivatives => Formate. Formamide + H2O <=> Formate + Ammonia (R00524, EC 3.5.1.49). Catalysed by formamidase: AUO94_15405.
N-Formylderivatives => Formate. L-Formylkynurenine + H2O <=> Formate + L-Kynurenine (R01959, EC 3.5.1.9). Catalysed by arylformamidase: AUO94_11950.
meso-Tartaric acid <=> 2-Hydroxy-3-oxosuccinate. meso-Tartaric acid + NAD+ <=> 2-Hydroxy-3-oxosuccinate + NADH + H+ (R02545, EC 1.1.1.93). Catalysed by tartrate dehydrogenase/decarboxylase / D-malate dehydrogenase: AUO94_12680.
(R,R)-Tartaric acid <=> 2-Hydroxy-3-oxosuccinate. (R,R)-Tartaric acid + NAD+ <=> 2-Hydroxy-3-oxosuccinate + NADH + H+ (R06180, EC 1.1.1.93). Catalysed by tartrate dehydrogenase/decarboxylase / D-malate dehydrogenase: AUO94_12680.

[Modules complete in this genome]
Glyoxylate cycle (M00012)
Glycine cleavage system (M00621)
